Fatty acid beta-oxidation in Marinitenerispora sediminis

Class: Lipid metabolism. Proteins placed by automatic annotation (unreviewed entries).

Member: 3-hydroxyacyl-CoA dehydrogenase (EC 1.1.1.35). Genes: DEF24_07745 (A0A368T8B8)
  a (3S)-3-hydroxyacyl-CoA + NAD(+) = a 3-oxoacyl-CoA + NADH + H(+) [RHEA:22432]
